Organism: Lotus japonicus
Source: MapMan bin assignment (PLAZA 5.0)

Biosynthesis (14):
Lj1g0002546, Lj2g0007356, Lj2g0008970, Lj3g0004461, Lj3g0004687, Lj3g0015737, Lj3g0019331, Lj3g0023347, Lj3g0027459, Lj4g0006017, Lj4g0014883, LjContig00564g0006606, LjContig00564g0007287, LjContig00564g0012597

Perception and signalling (30):
Lj6g0026191 Lj1g0024277 Lj4g0022351 Lj5g0022807 Lj3g0000688 Lj3g0007376 Lj6g0019439 Lj1g0027615 Lj4g0023207 Lj5g0002837 Lj3g0016051 LjContig00357g0006411 Lj6g0009635 Lj5g0008071 Lj1g0013018 Lj6g0027205 Lj1g0017211 Lj4g0004179 Lj3g0003232 Lj1g0024811 Lj2g0019626 Lj5g0006362 Lj3g0017508 Lj4g0026851 Lj2g0015157
Lj2g0003404 Lj3g0022971 Lj5g0012373 Lj1g0001075 Lj6g0025094

Conjugation and degradation (5):
Lj2g0026841, Lj5g0025649, Lj4g0024361, Lj2g0001687, Lj4g0016236

Transport (3):
Lj4g0026979, Lj4g0007623, Lj2g0019921

MapMan bin: Phytohormone action > abscisic acid
Identifier: 11.1
Parent bin: Phytohormone action
Child terms with annotated genes: Phytohormone action > abscisic acid > biosynthesis (14); Phytohormone action > abscisic acid > perception and signalling (30); Phytohormone action > abscisic acid > conjugation and degradation (5); Phytohormone action > abscisic acid > transport (3)
